glycolipid desaturation

Organism: Capsicum annuum
Source: CannuumCyc enzyme list, placed on PMN pathways by enzyme name (computationally predicted pathway/genome database)

Steps:
1. 1-18:1-2-16:0-monogalactosyldiacylglycerol + dioxygen + 2 reduced ferredoxin [iron-sulfur] cluster + 2 H+ => 1-18:2-2-16:0-monogalactosyldiacylglycerol + 2 H2O + 2 oxidized ferredoxin [iron-sulfur] cluster (EC 1.14.19.23; RXN-8294)
   no enzyme is linked to this step in the database
2. 1-18:2-2-16:0-monogalactosyldiacylglycerol + dioxygen + 2 reduced ferredoxin [iron-sulfur] cluster + 2 H+ => 1-18:3-2-16:0-monogalactosyldiacylglycerol + 2 H2O + 2 oxidized ferredoxin [iron-sulfur] cluster (EC 1.14.19.35; RXN-8295)
   no enzyme is linked to this step in the database
3. 1-18:3-2-16:0-monogalactosyldiacylglycerol + dioxygen + 2 reduced ferredoxin [iron-sulfur] cluster + 2 H+ => 1-18:3-2-16:1-monogalactosyldiacylglycerol + 2 H2O + 2 oxidized ferredoxin [iron-sulfur] cluster (EC 1.14.19.42; RXN-8307)
   enzyme: 1-18:3-2-16:0-monogalactosyldiacylglycerol desaturase, encoded by CA03g31890
4. 1-18:2-2-16:0-monogalactosyldiacylglycerol + dioxygen + 2 reduced ferredoxin [iron-sulfur] cluster + 2 H+ => 1-18:2-2-16:1-monogalactosyldiacylglycerol + 2 H2O + 2 oxidized ferredoxin [iron-sulfur] cluster (EC 1.14.19.42; RXN-8304)
   enzyme: 1-18:2-2-16:0-monogalactosyldiacylglycerol desaturase, encoded by CA03g31890
   follows step 1
5. 1-18:1-2-16:0-monogalactosyldiacylglycerol + dioxygen + 2 reduced ferredoxin [iron-sulfur] cluster + 2 H+ => 1-18:1-2-16:1-monogalactosyldiacylglycerol + 2 H2O + 2 oxidized ferredoxin [iron-sulfur] cluster (EC 1.14.19.42; RXN-1728)
   enzyme: 1-18:1-2-16:0-monogalactosyldiacylglycerol desaturase, encoded by CA03g31890
6. 1-18:1-2-16:1-monogalactosyldiacylglycerol + dioxygen + 2 reduced ferredoxin [iron-sulfur] cluster + 2 H+ => 1-18:2-2-16:1-monogalactosyldiacylglycerol + 2 H2O + 2 oxidized ferredoxin [iron-sulfur] cluster (EC 1.14.19.23; RXN-8296)
   no enzyme is linked to this step in the database
7. 1-18:2-2-16:1-monogalactosyldiacylglycerol + dioxygen + 2 reduced ferredoxin [iron-sulfur] cluster + 2 H+ => 1-18:3-2-16:1-monogalactosyldiacylglycerol + 2 H2O + 2 oxidized ferredoxin [iron-sulfur] cluster (EC 1.14.19.35; RXN-8297)
   no enzyme is linked to this step in the database
   follows step 4
8. 1-18:3-2-16:1-monogalactosyldiacylglycerol + dioxygen + 2 reduced ferredoxin [iron-sulfur] cluster + 2 H+ => 1-18:3-2-16:2-monogalactosyldiacylglycerol + 2 H2O + 2 oxidized ferredoxin [iron-sulfur] cluster (EC 1.14.19.23; RXN-8308)
   no enzyme is linked to this step in the database
   follows step 3
9. 1-18:1-2-16:1-monogalactosyldiacylglycerol + dioxygen + 2 reduced ferredoxin [iron-sulfur] cluster + 2 H+ => 1-18:1-2-16:2-monogalactosyldiacylglycerol + 2 H2O + 2 oxidized ferredoxin [iron-sulfur] cluster (EC 1.14.19.23; RXN-8302)
   no enzyme is linked to this step in the database
   follows step 5
10. 1-18:1-2-16:2-monogalactosyldiacylglycerol + dioxygen + 2 reduced ferredoxin [iron-sulfur] cluster + 2 H+ => 1-18:2-2-16:2-monogalactosyldiacylglycerol + 2 H2O + 2 oxidized ferredoxin [iron-sulfur] cluster (EC 1.14.19.23; RXN-8298)
   no enzyme is linked to this step in the database
11. 1-18:2-2-16:2-monogalactosyldiacylglycerol + dioxygen + 2 reduced ferredoxin [iron-sulfur] cluster + 2 H+ => 1-18:3-2-16:2-monogalactosyldiacylglycerol + 2 H2O + 2 oxidized ferredoxin [iron-sulfur] cluster (EC 1.14.19.35; RXN-8299)
   no enzyme is linked to this step in the database
12. 1-18:3-2-16:2-monogalactosyldiacylglycerol + dioxygen + 2 reduced ferredoxin [iron-sulfur] cluster + 2 H+ => 1-18:3-2-16:3-monogalactosyldiacylglycerol + 2 H2O + 2 oxidized ferredoxin [iron-sulfur] cluster (EC 1.14.19.35; RXN-8309)
   no enzyme is linked to this step in the database
   follows step 8
13. 1-18:1-2-16:2-monogalactosyldiacylglycerol + dioxygen + 2 reduced ferredoxin [iron-sulfur] cluster + 2 H+ => 1-18:1-2-16:3-monogalactosyldiacylglycerol + 2 H2O + 2 oxidized ferredoxin [iron-sulfur] cluster (EC 1.14.19.35; RXN-8303)
   no enzyme is linked to this step in the database
   follows step 9
14. 1-18:1-2-16:3-monogalactosyldiacylglycerol + dioxygen + 2 reduced ferredoxin [iron-sulfur] cluster + 2 H+ => 1-18:2-2-16:3-monogalactosyldiacylglycerol + 2 H2O + 2 oxidized ferredoxin [iron-sulfur] cluster (EC 1.14.19.23; RXN-8300)
   no enzyme is linked to this step in the database
15. 1-18:2-2-16:1-monogalactosyldiacylglycerol + dioxygen + 2 reduced ferredoxin [iron-sulfur] cluster + 2 H+ => 1-18:2-2-16:2-monogalactosyldiacylglycerol + 2 H2O + 2 oxidized ferredoxin [iron-sulfur] cluster (EC 1.14.19.23; RXN-8305)
   no enzyme is linked to this step in the database
   follows step 4
16. 1-18:2-2-16:2-monogalactosyldiacylglycerol + dioxygen + 2 reduced ferredoxin [iron-sulfur] cluster + 2 H+ => 1-18:2-2-16:3-monogalactosyldiacylglycerol + 2 H2O + 2 oxidized ferredoxin [iron-sulfur] cluster (EC 1.14.19.35; RXN-8306)
   no enzyme is linked to this step in the database
   follows step 10
17. 1-18:2-2-16:3-monogalactosyldiacylglycerol + dioxygen + 2 reduced ferredoxin [iron-sulfur] cluster + 2 H+ => 1-18:3-2-16:3-monogalactosyldiacylglycerol + 2 H2O + 2 oxidized ferredoxin [iron-sulfur] cluster (EC 1.14.19.35; RXN-8301)
   no enzyme is linked to this step in the database
   follows step 14
18. 1-18:2-2-18:2-monogalactosyldiacylglycerol + dioxygen + 2 reduced ferredoxin [iron-sulfur] cluster + 2 H+ => 1-18:3-2-18:2-monogalactosyldiacylglycerol + 2 H2O + 2 oxidized ferredoxin [iron-sulfur] cluster (EC 1.14.19.35; RXN-8366)
   no enzyme is linked to this step in the database
19. 1-18:3-2-18:2-monogalactosyldiacylglycerol + dioxygen + 2 reduced ferredoxin [iron-sulfur] cluster + 2 H+ => 1-18:3-2-18:3-monogalactosyldiacylglycerol + 2 H2O + 2 oxidized ferredoxin [iron-sulfur] cluster (EC 1.14.99.35; RXN-8369)
   no enzyme is linked to this step in the database
20. 1-18:2-2-18:2-monogalactosyldiacylglycerol + dioxygen + 2 reduced ferredoxin [iron-sulfur] cluster + 2 H+ => 1-18:2-2-18:3-monogalactosyldiacylglycerol + 2 H2O + 2 oxidized ferredoxin [iron-sulfur] cluster (EC 1.14.19.35; RXN-8367)
   no enzyme is linked to this step in the database
21. 1-18:2-2-18:3-monogalactosyldiacylglycerol + dioxygen + 2 reduced ferredoxin [iron-sulfur] cluster + 2 H+ => 1-18:3-2-18:3-monogalactosyldiacylglycerol + 2 H2O + 2 oxidized ferredoxin [iron-sulfur] cluster (EC 1.14.19.35; RXN-8368)
   no enzyme is linked to this step in the database
22. 1-18:1-2-16:0-digalactosyldiacylglycerol + dioxygen + 2 reduced ferredoxin [iron-sulfur] cluster + 2 H+ => 1-18:2-2-16:0-digalactosyldiacylglycerol + 2 H2O + 2 oxidized ferredoxin [iron-sulfur] cluster (EC 1.14.19.23; RXN-8363)
   no enzyme is linked to this step in the database
23. 1-18:2-2-16:0-digalactosyldiacylglycerol + dioxygen + a reduced two electron carrier => 1-18:3-2-16:0-digalactosyldiacylglycerol + 2 H2O + an oxidized electron carrier (EC 1.14.19.35; RXN-8364)
   no enzyme is linked to this step in the database
24. 1-18:2-2-18:2-digalactosyldiacylglycerol + dioxygen + 2 reduced ferredoxin [iron-sulfur] cluster + 2 H+ => 1-18:2-2-18:3-digalactosyldiacylglycerol + 2 H2O + 2 oxidized ferredoxin [iron-sulfur] cluster (EC 1.14.19.35; RXN-8313)
   no enzyme is linked to this step in the database
25. 1-18:2-2-18:3-digalactosyldiacylglycerol + dioxygen + 2 reduced ferredoxin [iron-sulfur] cluster + 2 H+ => 1-18:3-2-18:3-digalactosyldiacylglycerol + 2 H2O + 2 oxidized ferredoxin [iron-sulfur] cluster (EC 1.14.19.35; RXN-8314)
   no enzyme is linked to this step in the database
26. 1-18:2-2-18:2-digalactosyldiacylglycerol + dioxygen + 2 reduced ferredoxin [iron-sulfur] cluster + 2 H+ => 1-18:3-2-18:2-digalactosyldiacylglycerol + 2 H2O + 2 oxidized ferredoxin [iron-sulfur] cluster (EC 1.14.19.35; RXN-8310)
   no enzyme is linked to this step in the database
27. 1-18:3-2-18:2-digalactosyldiacylglycerol + dioxygen + 2 reduced ferredoxin [iron-sulfur] cluster + 2 H+ => 1-18:3-2-18:3-digalactosyldiacylglycerol + 2 H2O + 2 oxidized ferredoxin [iron-sulfur] cluster (EC 1.14.19.35; RXN-8311)
   no enzyme is linked to this step in the database
28. 1-16:0-2-18:2-digalactosyldiacylglycerol + dioxygen + 2 reduced ferredoxin [iron-sulfur] cluster + 2 H+ => 1-16:0-2-18:3-digalactosyldiacylglycerol + 2 H2O + 2 oxidized ferredoxin [iron-sulfur] cluster (EC 1.14.19.35; RXN-8365)
   no enzyme is linked to this step in the database

Genes (1): CA03g31890

Identifier: PWY-782
Synonyms: fatty acid desaturation; polyunsaturated glycolipid biosynthesis
Pathway class: Glycolipid Biosynthesis
Linked pathways: 1-18:2-2-18:2-monogalactosyldiacylglycerol -> galactolipid biosynthesis I; 1-16:0-2-18:2-digalactosyldiacylglycerol -> galactolipid biosynthesis I; 1-18:1-2-16:0-digalactosyldiacylglycerol -> galactolipid biosynthesis I; 1-18:2-2-18:2-digalactosyldiacylglycerol -> galactolipid biosynthesis I; 1-18:1-2-16:0-monogalactosyldiacylglycerol -> galactolipid biosynthesis I
Evidence in the reference record: computational

Summary (from the reference record of this pathway):
Fatty acids constitute a major component of plant membranes in the form of glycerolipids, mainly phosphoglycerolipids and glycosylglycerolipids. The majority of them have C16 or C18 carbon chains and are attached to the sn-1 and sn-2 positions of the glycerol backbone. In Arabidopsis, the major fatty acids are C16:0, C16:1, C16:2, C16:3, C18:1, C18:2, and C18:3. Unsaturated fatty acids are significant to membrane functions such as photosynthesis and cold tolerance. C16:3 and C18:3 together make up more than 90% of the fatty acid content of monogalactosyldiacylglycerol (MGDG), a major glycosylglycerolipid of leaf chloroplast membranes. C18:1 is desaturated from C18:0 in the form of stearoyl-ACP (oleate biosynthesis I (plants)) and is subsequently incorporated into glycerolipids. The rest of the unsaturated fatty acids, C16:1, C16:2, C16:3, C18:2 and C18:3, on the other hand, are desaturated from C16:0 or C18:1 after C16:0 and C18:1 are incorporated into glycerolipids. These latter desaturation processes are catalyzed by membrane-bound fatty acid desaturases, and occur in chloroplasts and ER. Fatty acid desaturation is best studied in Arabidopsis using desaturase mutants. The depicted glycosylglyceride desaturation pathway illustrates the biosynthesis of 18:3-16:3-MGDG and 18:3-18:3-DGDG, the two most abundant glycosylglycerolipid found in chloroplast membranes. It is noteworthy that desaturation occurs on both sn-1 and sn-2 acyl chains, and that the order of the desaturation steps on one chain versus the other is not known. Here, all the possible steps are presented.
